Cationic antimicrobial peptide (CAMP) resistance - Methylococcus mesophilus
KEGG pathway mmeo01503
Organism: Methylococcus mesophilus (Prokaryotes > Bacteria > other Gammaproteobacteria > Methylococcus)
Derived from the reference map by orthology, which does not show that the pathway is active here.
Class: Human Diseases > Drug resistance: antimicrobial

Cationic antimicrobial peptides (CAMPs) play an important role in host defense against microbial infection and are key components of the innate immune response. These are found among all classes of life ranging from prokaryotes to humans. In addition to the natural peptides, thousands of synthetic variants have been produced. CAMPs weaken the integrity of the bacterial inner and outer membranes and subsequently kill bacterial cells. On the other hand, bacteria have developed a number of mechanisms against CAMPs. These resistance mechanisms include decreased affinity to CAMPs by substitution of anionic cell surface constituents with cationic molecules; biosynthesis and crosslinking of cell envelope components; external trapping mechanisms that bind or neutralize the CAMPs by direct secretion of proteins, or the release of CAMPs binding molecules from the host cell surface; membrane efflux pumps; and production of peptidases.

## Interactions and regulation (reference wiring, genes placed by orthology)
- OOT43_17260 [cpxA] activates OOT43_17255 [cpxR]/OOT43_20010 [cpxR].
- OOT43_17255 [cpxR]/OOT43_20010 [cpxR] induces expression of OOT43_03440 [amiABC], OOT43_06365 [ldtA_B_C_E]/OOT43_09975 [ldtA_B_C_E], OOT43_00880 [degP]/OOT43_01620 [degP]/OOT43_16950 [degP] and OOT43_15820 [dsbA].
- OOT43_04230 [acrA] group (OOT43_04230 [acrA], OOT43_11565 [acrA], OOT43_19845 [acrA], OOT43_20330 [acrA]) binds OOT43_02940 [acrB] group (OOT43_02940 [acrB], OOT43_04235 [acrB], OOT43_11560 [acrB], OOT43_19850 [acrB], OOT43_20335 [acrB]).
- The complex of OOT43_04230 [acrA] group + OOT43_02940 [acrB] group binds OOT43_03545 [tolC]/OOT43_04240 [tolC]/OOT43_19840 [tolC].
- lpxA activates KDO2-lipid A.

## Genes
- OOT43_17260: ATP-binding protein [K07640; EC 2.7.13.3]
- OOT43_17255: response regulator [K07662]
- OOT43_20010: response regulator transcription factor [K07662]
- OOT43_03440: N-acetylmuramoyl-L-alanine amidase [K01448; EC 3.5.1.28]
- OOT43_06365: L,D-transpeptidase family protein [K19236]
- OOT43_09975: L,D-transpeptidase family protein [K19236]
- OOT43_00880: Do family serine endopeptidase [K04771; EC 3.4.21.107]
- OOT43_01620: DegQ family serine endoprotease [K04771; EC 3.4.21.107]
- OOT43_16950: DegQ family serine endoprotease [K04771; EC 3.4.21.107]
- OOT43_15820: thiol:disulfide interchange protein DsbA/DsbL [K03673; EC 1.8.4.15]
- OOT43_04230: efflux RND transporter periplasmic adaptor subunit [K03585]
- OOT43_11565: efflux RND transporter periplasmic adaptor subunit [K03585]
- OOT43_19845: efflux RND transporter periplasmic adaptor subunit [K03585]
- OOT43_20330: efflux RND transporter periplasmic adaptor subunit [K03585]
- OOT43_02940: multidrug efflux RND transporter permease subunit [K18138]
- OOT43_04235: efflux RND transporter permease subunit [K18138]
- OOT43_11560: efflux RND transporter permease subunit [K18138]
- OOT43_19850: efflux RND transporter permease subunit [K18138]
- OOT43_20335: efflux RND transporter permease subunit [K18138]
- OOT43_03545: TolC family outer membrane protein [K12340]
- OOT43_04240: TolC family protein [K12340]
- OOT43_19840: TolC family protein [K12340]
- lpxA (OOT43_07915): acyl-ACP--UDP-N-acetylglucosamine O-acyltransferase [K00677; EC 2.3.1.129]
- lpxA (OOT43_10090): acyl-ACP--UDP-N-acetylglucosamine O-acyltransferase [K00677; EC 2.3.1.129]
